Propanoate metabolism in [Clostridium] glycyrrhizinilyticum (metagenomic species pangenome msp_0510)
Subsystem of Gut microbiome atlas model msp_0510, a genome-scale metabolic model of [Clostridium] glycyrrhizinilyticum (metagenomic species pangenome msp_0510). It holds 7 reactions.
The model file names no subsystems; reactions are grouped by the subsystem or pathway that their identifiers have in BiGG, VMH, KEGG or MetaCyc, so a group may be only a fragment of its pathway.

1. 2-Hydroxybutyrate:NAD+ oxidoreductase (rxn00741), EC 1.1.1.27
   NADH + H+ + 2-Oxobutyrate → NAD + 2-Hydroxybutyrate  (cytosol)

2. Glycerone-phosphate phospho-lyase (rxn00748), EC 4.2.3.3
   Glycerone-phosphate → Phosphate + H+ + 2-Oxopropanal  (cytosol)

3. Propane-1,2-diol hydro-lyase (rxn01709), EC 4.2.1.28
   1,2-Propanediol → H2O + Propanal  (cytosol)

4. Propane-1,3-diol:NAD+ 1-oxidoreductase (rxn01710), EC 1.1.1.202
   NADH + H+ + Propanal → NAD + Optal  (cytosol)

5. Acetyl-CoA:formate C-acetyltransferase (rxn04794), EC 2.3.1.54
   CoA + 2-Oxobutyrate → Formate + Propionyl-CoA  (cytosol)

6. acetyl-CoA:phosphate acetyltransferase (rxn00670), EC 2.3.1.8
   Phosphate + H+ + Propionyl-CoA ⇌ CoA + Propionyl phosphate  (cytosol)

7. ATP:acetate phosphotransferase (rxn00985), EC 2.7.2.1, 2.7.2.15
   ADP + Propionyl phosphate → ATP + H+ + Propionate  (cytosol)